MapMan bin: 26 > 3 > 1 > 1
Species: Solanum tuberosum
Database: MapMan bin assignment (Mercator4 v7, UniTato)
Identifier: 26.3.1.1
Parent bin: External stimuli response > carbon dioxide > sensing and signalling

Genes assigned to this bin (2):
- Soltu.DM.06G017650
- Soltu.DM.08G026260
